A KEGG organism pathway
Organism: Balearica regulorum gibbericeps (East African grey crowned-crane) (Eukaryotes > Animals > Birds > other Neoaves)
Projected from a reference pathway through KEGG orthologs, so not all of it need apply to this organism.
Only part of this genome's gene assignments is listed here.

Interactions and regulation (reference wiring, genes placed by orthology):
TRAF2/TRAF5 acts indirectly on CHUK/IKBKB (phosphorylation).
CHUK/IKBKB phosphorylates NFKBIA.
104633066 [TLR2]/104642331 [TLR2] activates MYD88.
MYD88 activates the complex of IRAK4 + TRAF6.
The complex of IRAK4 + TRAF6 activates CHUK and the complex of TAB1/TAB2 + MAP3K7.
The complex of TAB1/TAB2 + MAP3K7 activates CHUK/IKBKB.
SYK activates CARD9.
NFKB1 induces expression of BIRC2 and NFKB1.
C3 binds C5.
TLR3 activates TICAM1.
TICAM1 activates the complex of IRAK4 + TRAF6.
NFKB1 induces expression of IL1B, 104631097 [CCL5], IL6 and IL12A/IL12B.
RIGI activates MAVS.
MAVS activates the complex of IRAK4 + TRAF6 and TRAF3.
TRAF3 activates TBK1.
CGAS activates Cyclic GMP-AMP.
Cyclic GMP-AMP activates STING1.
STING1 binds TBK1.
EIF2AK2 phosphorylates EIF2S1.
PPP1CC/PPP1CB inhibits EIF2S1 by dephosphorylation.
2-5A activates RNASEL.
IFNK/104638918 [IFNA] activates IFNAR1/IFNAR2.
IFNAR1/IFNAR2 binds JAK1/TYK2.
JAK1/TYK2 activates STAT1 by phosphorylation.
STAT1 induces expression of EIF2AK2.
IFNG activates IFNGR1/IFNGR2.
IFNGR1/IFNGR2 binds JAK1/JAK2.
JAK1/JAK2 activates STAT1 by phosphorylation.
SRPK1 activates SRSF3 group (SRSF3, SRSF6, SRSF5, SRSF4, 104638040 [SRSF4_5_6]) by phosphorylation.
PIK3CD group (PIK3CD, PIK3CA, PIK3CB, PIK3R2, PIK3R1, PIK3R3, 104643797 [PIK3R1_2_3]) activates Phosphatidylinositol-3,4,5-trisphosphate.
Phosphatidylinositol-3,4,5-trisphosphate activates AKT2/AKT3/AKT1.
AKT2/AKT3/AKT1 inhibits the complex of TSC1 + TSC2.
The complex of TSC1 + TSC2 inhibits RHEB.
RHEB activates MTOR.
MTOR inhibits EIF4EBP1.
FASLG activates FAS.
FAS activates FADD.
FADD activates CASP8/104630662 [CASP8].
CASP8/104630662 [CASP8] activates CASP3 and BID.
BID activates BAK1.
BAK1 activates CYCS/104639532 [CYC].
CYCS/104639532 [CYC] activates CASP9.
CASP9 activates CASP3.
104630471 [TNFRSF1A] indirectly activates TRADD.
TRADD activates FADD.
BCL2 inhibits BAK1.
APAF1 activates CASP9.

Genes:
PIK3CD (104636125): LOW QUALITY PROTEIN: phosphatidylinositol 4,5-bisphosphate 3-kinase catalytic subunit delta isoform [K00922; EC 2.7.1.153]
PIK3CA (104636734): LOW QUALITY PROTEIN: phosphatidylinositol 4,5-bisphosphate 3-kinase catalytic subunit alpha isoform [K00922; EC 2.7.1.153]
PIK3CB (104637393): phosphatidylinositol 4,5-bisphosphate 3-kinase catalytic subunit beta isoform [K00922; EC 2.7.1.153]
RNASEL (104635656): ribonuclease L [K01165]
APAF1 (104637858): apoptotic protease-activating factor 1 [K02084]
BCL2 (104634110): apoptosis regulator Bcl-2 [K02161]
CASP3 (104641770): caspase-3 [K02187; EC 3.4.22.56]
DAXX (104639723): death domain-associated protein 6 [K02308]
FADD (104632863): LOW QUALITY PROTEIN: FAS-associated death domain protein [K02373]
NFKB1 (104643753): nuclear factor NF-kappa-B p105 subunit [K02580]
PIK3R2 (104634362): LOW QUALITY PROTEIN: phosphatidylinositol 3-kinase regulatory subunit beta-like [K02649]
PIK3R1 (104634486): phosphatidylinositol 3-kinase regulatory subunit alpha isoform X1 [K02649]
PIK3R3 (104641031): phosphatidylinositol 3-kinase regulatory subunit gamma [K02649]
104643797: phosphatidylinositol 3-kinase regulatory subunit alpha-like [K02649]
104630471: tumor necrosis factor receptor superfamily member 1A-like [K03158]
TRADD (104643599): tumor necrosis factor receptor type 1-associated DEATH domain protein [K03171]
TRAF2 (104643597): LOW QUALITY PROTEIN: TNF receptor-associated factor 2 [K03173; EC 2.3.2.27]
TRAF3 (104642394): TNF receptor-associated factor 3 [K03174]
TRAF6 (104641124): TNF receptor-associated factor 6 [K03175; EC 2.3.2.27]
EIF2S1 (104638777): eukaryotic translation initiation factor 2 subunit 1 [K03237]
EIF2B1 (104636027): translation initiation factor eIF-2B subunit alpha [K03239]
EIF2B5 (104629844): translation initiation factor eIF-2B subunit epsilon [K03240]
EIF2B3 (104641273): translation initiation factor eIF-2B subunit gamma [K03241]
EIF2B4 (104640600): translation initiation factor eIF-2B subunit delta [K03680]
EIF2B2 (104630416): translation initiation factor eIF-2B subunit beta [K03754]
C3 (104631707): complement C3 [K03990]
C5 (104636219): complement C5 [K03994]
FASLG (104634122): tumor necrosis factor ligand superfamily member 6 [K04389]
FAS (104636593): tumor necrosis factor receptor superfamily member 6-like [K04390]
104630662: caspase-8-like [K04398; EC 3.4.22.61]
CASP8 (104637070): caspase-8 [K04398; EC 3.4.22.61]
CASP9 (104633248): caspase-9 [K04399; EC 3.4.22.62]
TAB1 (104632639): TGF-beta-activated kinase 1 and MAP3K7-binding protein 1 [K04403]
TAB2 (104641813): TGF-beta-activated kinase 1 and MAP3K7-binding protein 2 [K04404]
MAP3K7 (104642124): mitogen-activated protein kinase kinase kinase 7 isoform X1 [K04427; EC 2.7.11.25]
JAK2 (104632636): tyrosine-protein kinase JAK2 [K04447; EC 2.7.10.2]
AKT2 (104632555): RAC-beta serine/threonine-protein kinase [K04456; EC 2.7.11.1]
AKT3 (104635541): RAC-gamma serine/threonine-protein kinase [K04456; EC 2.7.11.1]
AKT1 (104640250): RAC-alpha serine/threonine-protein kinase [K04456; EC 2.7.11.1]
CHUK (104642304): inhibitor of nuclear factor kappa-B kinase subunit alpha [K04467; EC 2.7.11.10]
IL1B (104643280): interleukin 1 beta [K04519]
BCL2L1 (104638972): bcl-2-like protein 1 isoform X1 [K04570]
IFNG (104637613): interferon gamma [K04687]
BID (104633829): BH3-interacting domain death agonist [K04726]
MYD88 (104633883): myeloid differentiation primary response protein MyD88 [K04729]
IRAK4 (104633553): LOW QUALITY PROTEIN: interleukin-1 receptor-associated kinase 4 [K04733; EC 2.7.11.1]
NFKBIA (104638129): NF-kappa-B inhibitor alpha [K04734]
IFNAR1 (104629033): interferon alpha/beta receptor 1 [K05130]
IFNAR2 (104637380): interferon alpha/beta receptor 2 [K05131]
IFNGR1 (104634347): LOW QUALITY PROTEIN: interferon gamma receptor 1 [K05132]
IFNGR2 (104631125): interferon gamma receptor 2 [K05133]
TLR3 (104642104): toll-like receptor 3 [K05401]
IL6 (104634214): interleukin-6 [K05405]
IL12A (104635022): interleukin 12A [K05406]
TBK1 (104629536): serine/threonine-protein kinase TBK1 [K05410; EC 2.7.11.10]
TBK1 (104642808): serine/threonine-protein kinase TBK1-like [K05410; EC 2.7.11.10]
IFNK (104635742): interferon alpha [K05414]
104638918: interferon alpha [K05414]
IL12B (104641614): interleukin 12B [K05425]
TICAM1 (104633692): TIR domain-containing adapter molecule 1 [K05842]
SYK (104641320): tyrosine-protein kinase SYK isoform X1 [K05855; EC 2.7.10.2]
NECTIN1 (104643982): nectin-1 [K06081]
PPP1CC (104636316): LOW QUALITY PROTEIN: serine/threonine-protein phosphatase PP1-gamma catalytic subunit-like [K06269; EC 3.1.3.16]
PPP1CB (104637786): serine/threonine-protein phosphatase PP1-beta catalytic subunit [K06269; EC 3.1.3.16]
ITGB3 (104636756): integrin beta-3 [K06493]
CD74 (104635725): HLA class II histocompatibility antigen gamma chain [K06505]
MTOR (104637165): serine/threonine-protein kinase mTOR [K07203; EC 2.7.11.1]
EIF4EBP1 (104635648): eukaryotic translation initiation factor 4E-binding protein 1 [K07205]
TSC1 (104642858): hamartin isoform X1 [K07206]
TSC2 (104629116): LOW QUALITY PROTEIN: tuberin [K07207]
RHEB (104635108): GTP-binding protein Rheb [K07208]
IKBKB (104630091): inhibitor of nuclear factor kappa-B kinase subunit beta [K07209; EC 2.7.11.10]
PTPN11 (104631433): tyrosine-protein phosphatase non-receptor type 11 [K07293; EC 3.1.3.48]
104634450: tyrosine-protein phosphatase non-receptor type 11-like [K07293; EC 3.1.3.48]
B2M (104631425): beta-2-microglobulin [K08055]
PDIA3 (104638041): protein disulfide-isomerase A3 [K08056; EC 5.3.4.1]
CALR3 (104642248): calreticulin [K08057]
104639532: cytochrome c [K08738]
CYCS (104640331): cytochrome c [K08738]
POU2F1 (104630025): POU domain transcription factor, class 2 [K09364]
POU2F3 (104639648): POU domain transcription factor, class 2 [K09364]
TRAF5 (104639800): TNF receptor-associated factor 5 [K09849]
104633066: toll-like receptor 2 type-1 [K10159]
104642331: toll-like receptor 2 type-2 [K10159]
JAK1 (104642521): tyrosine-protein kinase JAK1 isoform X1 [K11217; EC 2.7.10.2]
TYK2 (104640643): non-receptor tyrosine-protein kinase TYK2 [K11219; EC 2.7.10.2]
STAT1 (104643105): signal transducer and activator of transcription 1-alpha/beta [K11220]
104631097: C-C motif chemokine 5 [K12499]
RIGI (104640537): probable ATP-dependent RNA helicase DDX58 [K12646; EC 5.6.2.6]
MAVS (104643426): mitochondrial antiviral-signaling protein [K12648]
STING1 (104642929): stimulator of interferon genes protein [K12654]
CARD9 (104643381): caspase recruitment domain-containing protein 9 [K12794]
ALYREF (104642036): THO complex subunit 4 [K12881]
SRSF3 (104632908): serine/arginine-rich splicing factor 3 [K12892]
SRSF6 (104632162): serine/arginine-rich splicing factor 4/5/6 [K12893]
104638040: serine/arginine-rich splicing factor 4/5/6 [K12893]
SRSF5 (104640286): serine/arginine-rich splicing factor 4/5/6 [K12893]
SRSF4 (104643502): serine/arginine-rich splicing factor 4/5/6 [K12893]
BAK1 (104637035): bcl-2 homologous antagonist/killer [K14021]
SRPK1 (104632619): SRSF protein kinase 1 [K15409; EC 2.7.11.1]
BIRC2 (104633402): baculoviral IAP repeat-containing protein 2/3 [K16060]
EIF2AK2 (104630528): LOW QUALITY PROTEIN: interferon-induced, double-stranded RNA-activated protein kinase [K16195; EC 2.7.11.1]
CGAS (104635071): cyclic GMP-AMP synthase [K17834; EC 2.7.7.86]
HCFC2 (104630500): host cell factor 2 [K27390]
TAPBPL (104643687): tapasin-related protein [K28445]

This pathway is Herpes simplex virus 1 infection - Balearica regulorum gibbericeps (East African grey crowned-crane).
KEGG pathway breg05168
Class: Human Diseases > Infectious disease: viral
